Organism: Oceanodroma tethys. Proteins placed by automatic annotation (unreviewed entries).

Member: Delta(14)-sterol reductase (EC 1.3.1.70). Genes: Lbr (HYDTET_R09525, A0A7K9MHU8)
  4,4-dimethyl-5alpha-cholesta-8,24-dien-3beta-ol + NADP(+) = 4,4-dimethyl-5alpha-cholesta-8,14,24-trien-3beta-ol + NADPH + H(+) [RHEA:18561]
  5alpha-cholest-8,14-dien-3beta-ol + NADPH + H(+) = 5alpha-cholest-8-en-3beta-ol + NADP(+) [RHEA:46456]
  4,4-dimethyl-8,14-cholestadien-3beta-ol + NADPH + H(+) = 4,4-dimethyl-5alpha-cholest-8-en-3beta-ol + NADP(+) [RHEA:46812]
Member: diphosphomevalonate decarboxylase (EC 4.1.1.33). Genes: Mvd (HYDTET_R06968, A0A7K9M547)
  (R)-5-diphosphomevalonate + ATP = isopentenyl diphosphate + ADP + CO2 + phosphate [RHEA:23732]
Member: 7-dehydrocholesterol reductase (EC 1.3.1.21). Genes: Dhcr7 (HYDTET_R00953, A0A7K9MEP7)
  cholesterol + NADP(+) = 7-dehydrocholesterol + NADPH + H(+) [RHEA:23984]
  7-dehydrodesmosterol + NADPH + H(+) = desmosterol + NADP(+) [RHEA:46740]

Pathway: cholesterol biosynthesis (steroid biosynthesis) in Oceanodroma tethys.
